A KEGG organism pathway
Organism: Pectobacterium colocasium (Prokaryotes > Bacteria > Enterobacteria > Pectobacterium)
The steps and any description are KEGG's general ones. This genome's genes are matched to them by orthology.
Only part of this genome's gene assignments is listed here.

## Genes
* rplK (PJ912_14205): large subunit ribosomal protein L11 [K02867]
* rplN (PJ912_10035): large subunit ribosomal protein L14 [K02874]
* rplP (PJ912_10050): large subunit ribosomal protein L16 [K02878]
* rplQ (PJ912_09955): large subunit ribosomal protein L17 [K02879]
* rplR (PJ912_10005): large subunit ribosomal protein L18 [K02881]
* rplB (PJ912_10070): large subunit ribosomal protein L2 [K02886]
* rplU (PJ912_17045): large subunit ribosomal protein L21 [K02888]
* rplV (PJ912_10060): large subunit ribosomal protein L22 [K02890]
* rplX (PJ912_10030): large subunit ribosomal protein L24 [K02895]
* rplY (PJ912_23415): large subunit ribosomal protein L25 [K02897]
* rpmB (PJ912_13730): large subunit ribosomal protein L28 [K02902]
* rpmC (PJ912_10045): large subunit ribosomal protein L29 [K02904]
* rplC (PJ912_10085): large subunit ribosomal protein L3 [K02906]
* rpmD (PJ912_09995): large subunit ribosomal protein L30 [K02907]
* rpmE (PJ912_11525): large subunit ribosomal protein L31 [K02909]
* rpmG (PJ912_13735): large subunit ribosomal protein L33 [K02913]
* rpmH (PJ912_12495): large subunit ribosomal protein L34 [K02914]
* rpmI (PJ912_24805): large subunit ribosomal protein L35 [K02916]
* rpmJ (PJ912_09980): large subunit ribosomal protein L36 [K02919]
* ykgO (PJ912_20035): large subunit ribosomal protein L36 [K02919]
* rplL (PJ912_14220): large subunit ribosomal protein L7/L12 [K02935]
* rpsK (PJ912_09970): small subunit ribosomal protein S11 [K02948]
* rpsL (PJ912_10120): small subunit ribosomal protein S12 [K02950]
* rpsM (PJ912_09975): small subunit ribosomal protein S13 [K02952]
* rpsO (PJ912_17280): small subunit ribosomal protein S15 [K02956]
* rpsP (PJ912_06105): small subunit ribosomal protein S16 [K02959]
* rpsQ (PJ912_10040): small subunit ribosomal protein S17 [K02961]
* rpsR (PJ912_07535): small subunit ribosomal protein S18 [K02963]
* rpsT (PJ912_08745): small subunit ribosomal protein S20 [K02968]
* rpsU (PJ912_17005): small subunit ribosomal protein S21 [K02970]
* rpsC (PJ912_10055): small subunit ribosomal protein S3 [K02982]
* rpsD (PJ912_09965): small subunit ribosomal protein S4 [K02986]
* rpsE (PJ912_10000): small subunit ribosomal protein S5 [K02988]
* rpsF (PJ912_07545): small subunit ribosomal protein S6 [K02990]

The pathway described above: Ribosome - Pectobacterium colocasium
KEGG pathway pcoa03010
Class: Genetic Information Processing > Translation
